UDP-N-acetyl-alpha-D-glucosamine biosynthesis in Thermovenabulum gondwanense

Class: Nucleotide-sugar biosynthesis. Proteins placed by automatic annotation (unreviewed entries).

Sub-pathway: UDP-N-acetyl-alpha-D-glucosamine from N-acetyl-alpha-D-glucosamine 1-phosphate
Step 1 of 1: UDP-N-acetylglucosamine diphosphorylase (EC 2.7.7.23); glucosamine-1-phosphate N-acetyltransferase (EC 2.3.1.157). Genes: glmU (ATZ99_05740, A0A162MTD8)
  N-acetyl-alpha-D-glucosamine 1-phosphate + UTP + H(+) = UDP-N-acetyl-alpha-D-glucosamine + diphosphate [RHEA:13509]
  alpha-D-glucosamine 1-phosphate + acetyl-CoA = N-acetyl-alpha-D-glucosamine 1-phosphate + CoA + H(+) [RHEA:13725]
